Organism: Selaginella moellendorffii
Source: MapMan bin assignment (PLAZA 5.0)

Genes assigned to this bin (2):
- SMO146G0330
- SMO356G0538

MapMan bin: Carbohydrate metabolism > oxidative pentose phosphate pathway > oxidative phase > 6-phosphogluconolactonase
Identifier: 3.9.1.2
Parent bin: Carbohydrate metabolism > oxidative pentose phosphate pathway > oxidative phase
